L-arabinan degradation in Claviceps africana

Class: Glycan metabolism. Proteins placed by automatic annotation (unreviewed entries).

Other members. Genes: XYL1_2 (E4U42_000988, A0A8K0NEJ8), E4U42_001809 (A0A8K0NK54)
